# Biosynthesis of various siderophores - Rhodococcus sp. 008
KEGG pathway rhod00975
Organism: Rhodococcus sp. 008 (Prokaryotes > Bacteria > Actinomycetota > Rhodococcus)
Projected from a reference pathway through KEGG orthologs, so not all of it need apply to this organism.
Class: Metabolism > Biosynthesis of other secondary metabolites

## Reactions
* L-Ornithine <=> D-Ornithine (R00672, EC 5.1.1.12). Catalysed by ornithine racemase: AOT96_00460.
* Links L-Aspartate 4-semialdehyde and L-2,4-Diaminobutanoate. L-Glutamate + L-Aspartate 4-semialdehyde <=> 2-Oxoglutarate + L-2,4-Diaminobutanoate (R06977, EC 2.6.1.76). Catalysed by diaminobutyrate-2-oxoglutarate transaminase: AOT96_29295.
